Organism: Bagarius yarrelli. Proteins placed by automatic annotation (unreviewed entries).

Sub-pathway: UDP-alpha-D-glucuronate from UDP-alpha-D-glucose
Step 1 of 1: UDP-glucose 6-dehydrogenase (EC 1.1.1.22). Genes: Baya_10608 (A0A556UFY2)
  UDP-alpha-D-glucose + 2 NAD(+) + H2O = UDP-alpha-D-glucuronate + 2 NADH + 3 H(+) [RHEA:23596]

Pathway: UDP-alpha-D-glucuronate biosynthesis (nucleotide-sugar biosynthesis) in Bagarius yarrelli.
